C5-Branched dibasic acid metabolism in Achromobacter ruhlandii
Subsystem of 72557.38 (emmamglass/ProbioticsAndWomensHealth), a genome-scale metabolic model of Achromobacter ruhlandii. It holds 6 reactions and 17 genes.
The model file names no subsystems; reactions are grouped by the subsystem or pathway that their identifiers have in BiGG, VMH, KEGG or MetaCyc, so a group may be only a fragment of its pathway.
Gene identifiers with a prefix, such as fal:FRAAL3412, appear to be sequence matches in KEGG and can belong to other species.

1. Succinyl-CoA:citramalate CoA-transferase, EC 2.8.3.7
   Succinyl-CoA + S-Citramalate <=> Succinate + L-Citramalyl-CoA  (cytosol)
   Genes: fal:FRAAL3412 or app:CAP2UW1_1660 or rrs:RoseRS_4175 or boh:AKI39_05275 or pspw:BJG93_20450 or adt:APT56_04805 or srj:SRO_5753 or cag:Cagg_1331 or abs:AZOBR_p330132 or strd:NI25_23140 or ccup:BKK81_23355

2. Succinyl-CoA:citramalate CoA-transferase, EC 2.8.3.20, 2.8.3.7
   Itaconate + Succinyl-CoA <=> Itaconyl-CoA + Succinate  (cytosol)
   Genes: fal:FRAAL3412 or app:CAP2UW1_1660 or boh:AKI39_05275 or pspw:BJG93_20450 or adt:APT56_04805 or srj:SRO_5753 or abs:AZOBR_p330132 or strd:NI25_23140 or ccup:BKK81_23355

3. Itaconate--CoA ligase (ADP-forming), EC 6.2.1.5
   ATP + CoA + Itaconate <=> ADP + Phosphate + Itaconyl-CoA  (cytosol)
   Genes: axo:NH44784_002231 or axo:NH44784_002221

4. (3S)-Citramalyl-Coa Hydro-Lyase (Itaconyl-Coa-Forming), EC 4.2.1.56
   L-Citramalyl-CoA <=> H2O + Itaconyl-CoA  (cytosol)
   Genes: adt:APT56_04800 or msy:MS53_0536

5. (3S)-Citramalyl-Coa Pyruvate-Lyase (Acetyl-Coa-Forming), EC 4.1.3.24, 4.1.3.25
   L-Citramalyl-CoA <=> Pyruvate + Acetyl-CoA  (cytosol)
   Genes: adt:APT56_04810

6. cis-Aconitate carboxy-lyase, EC 4.1.1.6
   H+ + cis-Aconitate => Itaconate + CO2  (cytosol)
   Genes: frp:AX769_07395